Organism: Croceicoccus marinus. Proteins placed by automatic annotation (unreviewed entries).

Sub-pathway: succinyl-CoA from propanoyl-CoA
Step 1 of 3: propionyl-CoA carboxylase (EC 6.4.1.3). Genes: A9D14_02425 (A0A1Z1F916)
  propanoyl-CoA + hydrogencarbonate + ATP = (S)-methylmalonyl-CoA + ADP + phosphate + H(+) [RHEA:23720]

Pathway: propanoyl-CoA degradation (metabolic intermediate metabolism) in Croceicoccus marinus.
